# Purine metabolism - Arcanobacterium wilhelmae
KEGG pathway awl00230
Organism: Arcanobacterium wilhelmae (Prokaryotes > Bacteria > Actinomycetota > Arcanobacterium)
Derived from the reference map by orthology, which does not show that the pathway is active here.
Class: Metabolism > Nucleotide metabolism

Guanine ribonucleotide biosynthesis, IMP => GDP,GTP (module M00050, complete in this genome):
1. IMP => Xanthosine 5'-phosphate. IMP + NAD+ + H2O <=> Xanthosine 5'-phosphate + NADH + H+ (R01130, EC 1.1.1.205). Catalysed by IMP dehydrogenase: P8A24_02605, P8A24_02615.
2. Xanthosine 5'-phosphate => GMP. ATP + Xanthosine 5'-phosphate + Ammonia <=> AMP + Diphosphate + GMP (R01230, EC 6.3.5.2). Catalysed by GMP synthase (glutamine-hydrolysing): guaA (P8A24_02655), P8A24_04410. Alternatively: ATP + Xanthosine 5'-phosphate + L-Glutamine + H2O <=> AMP + Diphosphate + GMP + L-Glutamate (R01231, EC 6.3.5.2). Catalysed by GMP synthase (glutamine-hydrolysing): guaA, P8A24_04410.
3. GMP <=> GDP. ATP + GMP <=> ADP + GDP (R00332, EC 2.7.4.8). Catalysed by guanylate kinase: gmk (P8A24_04765).
4. GDP <=> GTP. ATP + GDP <=> ADP + GTP (R00330, EC 2.7.4.6). Catalysed by nucleoside-diphosphate kinase: ndk (P8A24_06090).

Adenine ribonucleotide biosynthesis, IMP => ADP,ATP (module M00049, complete in this genome):
1. IMP => N6-(1,2-Dicarboxyethyl)-AMP. GTP + IMP + L-Aspartate <=> GDP + Orthophosphate + N6-(1,2-Dicarboxyethyl)-AMP (R01135, EC 6.3.4.4). Catalysed by adenylosuccinate synthase: P8A24_03170.
2. N6-(1,2-Dicarboxyethyl)-AMP => AMP. N6-(1,2-Dicarboxyethyl)-AMP <=> Fumarate + AMP (R01083, EC 4.3.2.2). Catalysed by adenylosuccinate lyase: purB (P8A24_03175).
3. AMP <=> ADP. ATP + AMP <=> 2 ADP (R00127, EC 2.7.4.3). Catalysed by adenylate kinase: P8A24_02480.
4. ADP <=> ATP. ATP + NDP <=> ADP + Nucleoside triphosphate (R00331, EC 2.7.4.6). Catalysed by nucleoside-diphosphate kinase: ndk.

Deoxyribonucleotide biosynthesis, ADP/GDP/CDP/UDP => dATP/dGTP/dCTP/dUTP (module M00053, complete in this genome):
1. ADP => dADP. dADP + Thioredoxin disulfide + H2O <=> Thioredoxin + ADP (R02017, EC 1.17.4.1). Catalysed by ribonucleoside-diphosphate reductase alpha chain: nrdE (P8A24_00335); ribonucleoside-diphosphate reductase beta chain: nrdF (P8A24_00400).
2. dADP <=> dATP. ATP + dADP <=> ADP + dATP (R01137, EC 2.7.4.6). Catalysed by nucleoside-diphosphate kinase: ndk.
3. New starting compound: GDP => dGDP. dGDP + Thioredoxin disulfide + H2O <=> GDP + Thioredoxin (R02019, EC 1.17.4.1). Catalysed by ribonucleoside-diphosphate reductase alpha chain: nrdE; ribonucleoside-diphosphate reductase beta chain: nrdF.
4. dGDP <=> dGTP. ATP + dGDP <=> ADP + dGTP (R01857, EC 2.7.4.6). Catalysed by nucleoside-diphosphate kinase: ndk.
5. New starting compound: CDP => dCDP. dCDP + Thioredoxin disulfide + H2O <=> Thioredoxin + CDP (R02024, EC 1.17.4.1). Catalysed by ribonucleoside-diphosphate reductase alpha chain: nrdE; ribonucleoside-diphosphate reductase beta chain: nrdF.
6. dCDP => dCTP. ATP + dCDP <=> ADP + dCTP (R02326, EC 2.7.4.6). Catalysed by nucleoside-diphosphate kinase: ndk.
7. New starting compound: UDP => dUDP. dUDP + Thioredoxin disulfide + H2O <=> Thioredoxin + UDP (R02018, EC 1.17.4.1). Catalysed by ribonucleoside-diphosphate reductase alpha chain: nrdE; ribonucleoside-diphosphate reductase beta chain: nrdF.
8. dUDP => dUTP. ATP + dUDP <=> ADP + dUTP (R02331, EC 2.7.4.6). Catalysed by nucleoside-diphosphate kinase: ndk.

Adenine ribonucleotide degradation, AMP => Urate (module M00958, partly present):
1. AMP => IMP. Reaction R00181. No gene is listed for this step.
2. IMP => Inosine. IMP + H2O <=> Inosine + Orthophosphate (R01126, EC 3.1.3.5). Catalysed by 5'-nucleotidase: P8A24_00135, P8A24_01810, P8A24_08090; 5'-nucleotidase: P8A24_03940.
3. From the substrate of step 1: AMP => Adenosine. AMP + H2O <=> Adenosine + Orthophosphate (R00183, EC 3.1.3.5). Catalysed by 5'-nucleotidase: P8A24_00135, P8A24_01810, P8A24_08090; 5'-nucleotidase: P8A24_03940.
4. Adenosine => Inosine. Adenosine + H2O <=> Inosine + Ammonia (R01560, EC 3.5.4.4). Catalysed by adenosine deaminase: P8A24_02280; purine-nucleoside/S-methyl-5'-thioadenosine phosphorylase / adenosine deaminase: P8A24_05610.
5. Inosine <=> Hypoxanthine. Inosine + Orthophosphate <=> Hypoxanthine + alpha-D-Ribose 1-phosphate (R01863, EC 2.4.2.1). Catalysed by purine-nucleoside phosphorylase: P8A24_02825, P8A24_06500; purine-nucleoside phosphorylase: P8A24_03905; purine-nucleoside/S-methyl-5'-thioadenosine phosphorylase / adenosine deaminase: P8A24_05610.
6. Hypoxanthine => Xanthine. Reaction R01768 or R01769. No gene is listed for this step.
7. Xanthine => Urate. Reaction R02103 or R02107. No gene is listed for this step.

Guanine ribonucleotide degradation, GMP => Urate (module M00959, partly present):
1. GMP => Guanosine. GMP + H2O <=> Guanosine + Orthophosphate (R01227, EC 3.1.3.5). Catalysed by 5'-nucleotidase: P8A24_00135, P8A24_01810, P8A24_08090; 5'-nucleotidase: P8A24_03940.
2. Guanosine <=> Guanine. Guanosine + Orthophosphate <=> Guanine + alpha-D-Ribose 1-phosphate (R02147, EC 2.4.2.1). Catalysed by purine-nucleoside phosphorylase: P8A24_02825, P8A24_06500; purine-nucleoside phosphorylase: P8A24_03905; purine-nucleoside/S-methyl-5'-thioadenosine phosphorylase / adenosine deaminase: P8A24_05610.
3. Guanine => Xanthine. Guanine + H2O <=> Xanthine + Ammonia (R01676, EC 3.5.4.3). Catalysed by guanine deaminase: guaD (P8A24_08565).
4. Xanthine => Urate. Reaction R02103 or R02107. No gene is listed for this step.

Further reactions:
* 1-(5'-Phosphoribosyl)-5-amino-4-(N-succinocarboxamide)-imidazole <=> 1-(5'-Phosphoribosyl)-5-amino-4-imidazolecarboxamide. 1-(5'-Phosphoribosyl)-5-amino-4-(N-succinocarboxamide)-imidazole <=> Fumarate + 1-(5'-Phosphoribosyl)-5-amino-4-imidazolecarboxamide (R04559, EC 4.3.2.2). Catalysed by adenylosuccinate lyase: purB.
* D-Ribose 5-phosphate => 5-Phospho-alpha-D-ribose 1-diphosphate. ATP + D-Ribose 5-phosphate <=> AMP + 5-Phospho-alpha-D-ribose 1-diphosphate (R01049, EC 2.7.6.1). Catalysed by ribose-phosphate pyrophosphokinase: P8A24_01530.
* 1-(5'-Phosphoribosyl)-5-amino-4-imidazolecarboxamide <=> 5-Amino-4-imidazolecarboxyamide. 1-(5'-Phosphoribosyl)-5-amino-4-imidazolecarboxamide + Diphosphate <=> 5-Amino-4-imidazolecarboxyamide + 5-Phospho-alpha-D-ribose 1-diphosphate (R04378, EC 2.4.2.7). Catalysed by adenine phosphoribosyltransferase: P8A24_04905.
* Adenine <=> Deoxyadenosine. Deoxyadenosine + Orthophosphate <=> Adenine + 2-Deoxy-D-ribose 1-phosphate (R02557, EC 2.4.2.1). Catalysed by purine-nucleoside phosphorylase: P8A24_02825, P8A24_06500; purine-nucleoside phosphorylase: P8A24_03905.
* dAMP <=> dADP. ATP + dAMP <=> ADP + dADP (R01547, EC 2.7.4.3). Catalysed by adenylate kinase: P8A24_02480.
* dAMP <=> Deoxyadenosine. dAMP + H2O <=> Deoxyadenosine + Orthophosphate (R02088, EC 3.1.3.5). Catalysed by 5'-nucleotidase: P8A24_00135, P8A24_01810, P8A24_08090; 5'-nucleotidase: P8A24_03940.
* Deoxyadenosine => Deoxyinosine. Deoxyadenosine + H2O <=> Deoxyinosine + Ammonia (R02556, EC 3.5.4.4). Catalysed by adenosine deaminase: P8A24_02280.
* Deoxyinosine <=> Hypoxanthine. Deoxyinosine + Orthophosphate <=> Hypoxanthine + 2-Deoxy-D-ribose 1-phosphate (R02748, EC 2.4.2.1). Catalysed by purine-nucleoside phosphorylase: P8A24_02825, P8A24_06500; purine-nucleoside phosphorylase: P8A24_03905.
* AMP <=> Adenine. AMP + Diphosphate <=> Adenine + 5-Phospho-alpha-D-ribose 1-diphosphate (R00190, EC 2.4.2.7). Catalysed by adenine phosphoribosyltransferase: P8A24_04905.
* Adenosine <=> Adenine. Adenosine + Orthophosphate <=> Adenine + alpha-D-Ribose 1-phosphate (R01561, EC 2.4.2.1). Catalysed by purine-nucleoside phosphorylase: P8A24_02825, P8A24_06500; purine-nucleoside phosphorylase: P8A24_03905; purine-nucleoside/S-methyl-5'-thioadenosine phosphorylase / adenosine deaminase: P8A24_05610.
* Xanthosine 5'-phosphate => Xanthosine. Xanthosine 5'-phosphate + H2O <=> Xanthosine + Orthophosphate (R02719, EC 3.1.3.5). Catalysed by 5'-nucleotidase: P8A24_00135, P8A24_01810, P8A24_08090; 5'-nucleotidase: P8A24_03940.
* Xanthosine <=> Xanthine. Xanthosine + Orthophosphate <=> Xanthine + alpha-D-Ribose 1-phosphate (R02297, EC 2.4.2.1). Catalysed by purine-nucleoside phosphorylase: P8A24_02825, P8A24_06500; purine-nucleoside phosphorylase: P8A24_03905.
* ATP => 3',5'-Cyclic AMP. ATP <=> 3',5'-Cyclic AMP + Diphosphate (R00089, EC 4.6.1.1). Catalysed by adenylate cyclase: P8A24_02070.
* ATP => dATP. ATP + Formate <=> dATP + CO2 + H2O (R11634, EC 1.1.98.6). Catalysed by ribonucleoside-triphosphate reductase (formate): nrdD (P8A24_00600).
* GMP => IMP. IMP + Ammonia + NADP+ <=> GMP + NADPH + H+ (R01134, EC 1.7.1.7). Catalysed by GMP reductase: P8A24_03165.
* dGTP => dGMP. dGTP + H2O <=> dGMP + Diphosphate (R01855, EC 3.6.1.-). Catalysed by XTP/dITP diphosphohydrolase: rdgB (P8A24_03425).
* dGMP <=> Deoxyguanosine. dGMP + H2O <=> Deoxyguanosine + Orthophosphate (R01968, EC 3.1.3.5). Catalysed by 5'-nucleotidase: P8A24_00135, P8A24_01810, P8A24_08090; 5'-nucleotidase: P8A24_03940.
* dGMP <=> dGDP. ATP + dGMP <=> ADP + dGDP (R02090, EC 2.7.4.8). Catalysed by guanylate kinase: gmk.
* N6-Succino-2-amino-2'-deoxyadenylate => dZMP. N6-Succino-2-amino-2'-deoxyadenylate <=> dZMP + Fumarate (R12851, EC 4.3.2.2). Catalysed by adenylosuccinate lyase: purB.
* dZMP => dZDP. dZMP + ATP <=> dZDP + ADP (R12852, EC 2.7.4.8). Catalysed by guanylate kinase: gmk.
* dZDP => dZTP. dZDP + ATP <=> dZTP + ADP (R12853, EC 2.7.4.6). Catalysed by nucleoside-diphosphate kinase: ndk.
* Deoxyguanosine <=> Guanine. Deoxyguanosine + Orthophosphate <=> Guanine + 2-Deoxy-D-ribose 1-phosphate (R01969, EC 2.4.2.1). Catalysed by purine-nucleoside phosphorylase: P8A24_02825, P8A24_06500; purine-nucleoside phosphorylase: P8A24_03905.
* dGTP => Deoxyguanosine. dGTP + H2O <=> Deoxyguanosine + Triphosphate (R01856, EC 3.1.5.1). Catalysed by dGTPase: P8A24_05505.
* GTP => Guanosine 3'-diphosphate 5'-triphosphate. ATP + GTP <=> AMP + Guanosine 3'-diphosphate 5'-triphosphate (R00429, EC 2.7.6.5). Catalysed by GTP diphosphokinase / guanosine-3',5'-bis(diphosphate) 3'-diphosphatase: P8A24_04900.
* Guanosine 3'-diphosphate 5'-triphosphate <=> Guanosine 3',5'-bis(diphosphate). Guanosine 3'-diphosphate 5'-triphosphate + H2O <=> Guanosine 3',5'-bis(diphosphate) + Orthophosphate (R03409, EC 3.6.1.11, 3.6.1.40). Catalysed by exopolyphosphatase / guanosine-5'-triphosphate,3'-diphosphate pyrophosphatase: P8A24_01660.
* Guanosine 3',5'-bis(diphosphate) <=> GDP. Guanosine 3',5'-bis(diphosphate) + H2O <=> GDP + Diphosphate (R00336, EC 3.1.7.2). Catalysed by GTP diphosphokinase / guanosine-3',5'-bis(diphosphate) 3'-diphosphatase: P8A24_04900.
* GTP => 3',5'-Cyclic GMP. GTP <=> 3',5'-Cyclic GMP + Diphosphate (R00434, EC 4.6.1.1). Catalysed by adenylate cyclase: P8A24_02070.
* GTP => dGTP. GTP + Formate <=> dGTP + CO2 + H2O (R11633, EC 1.1.98.6). Catalysed by ribonucleoside-triphosphate reductase (formate): nrdD.
* IDP <=> ITP. ATP + IDP <=> ADP + ITP (R00722, EC 2.7.4.6). Catalysed by nucleoside-diphosphate kinase: ndk.
* ITP => IMP. ITP + H2O <=> IMP + Diphosphate (R00720, EC 3.6.1.66). Catalysed by XTP/dITP diphosphohydrolase: rdgB.
* alpha-D-Ribose 1-phosphate <=> D-Ribose 5-phosphate (R01057, EC 5.4.2.2). Catalysed by phosphoglucomutase: pgm (P8A24_00745).
* XTP => Xanthosine 5'-phosphate. XTP + H2O <=> Xanthosine 5'-phosphate + Diphosphate (R02720, EC 3.6.1.66). Catalysed by XTP/dITP diphosphohydrolase: rdgB.
* dIDP <=> dITP. ATP + dIDP <=> ADP + dITP (R03530, EC 2.7.4.6). Catalysed by nucleoside-diphosphate kinase: ndk.
* dITP => 2'-Deoxyinosine 5'-phosphate. dITP + H2O <=> 2'-Deoxyinosine 5'-phosphate + Diphosphate (R03531, EC 3.6.1.66). Catalysed by XTP/dITP diphosphohydrolase: rdgB.

Modules complete in this genome:
* Adenine ribonucleotide biosynthesis, IMP => ADP,ATP (M00049)
* Guanine ribonucleotide biosynthesis, IMP => GDP,GTP (M00050)
* Deoxyribonucleotide biosynthesis, ADP/GDP/CDP/UDP => dATP/dGTP/dCTP/dUTP (M00053)
* PRPP biosynthesis, ribose-5P => PRPP (M00005)
